A KEGG organism pathway
Organism: Dehalobacter sp. CF (Prokaryotes > Bacteria > Clostridia > Dehalobacter)
Projected from a reference pathway through KEGG orthologs, so not all of it need apply to this organism.

[Reactions]
- 1-Hydroxymethylnaphthalene => 1-Naphthaldehyde. 1-Hydroxymethylnaphthalene + NAD+ <=> 1-Naphthaldehyde + NADH + H+ (R06917, EC 1.1.1.1). Catalysed by alcohol dehydrogenase: DCF50_p2281.
- (2-Naphthyl)methanol => 2-Naphthaldehyde. (2-Naphthyl)methanol + NAD+ <=> 2-Naphthaldehyde + NADH + H+ (R06927, EC 1.1.1.1). Catalysed by alcohol dehydrogenase: DCF50_p2281.

The pathway described above: Naphthalene degradation - Dehalobacter sp. CF
KEGG pathway dec00626
Class: Metabolism > Xenobiotics biodegradation and metabolism
